(S)-allantoin degradation in Schizophyllum amplum

Class: Nitrogen metabolism. Proteins placed by automatic annotation (unreviewed entries).

Sub-pathway: allantoate from (S)-allantoin
Step 1 of 1: allantoinase (EC 3.5.2.5). Genes: BD626DRAFT_475876 (A0A550CYU0)
  (S)-allantoin + H2O = allantoate + H(+) [RHEA:17029]
